L-serine biosynthesis in Heliocybe sulcata

Class: Amino-acid biosynthesis. Proteins placed by automatic annotation (unreviewed entries).

Sub-pathway: L-serine from 3-phospho-D-glycerate
Step 2 of 3: phosphoserine transaminase (EC 2.6.1.52). Genes: OE88DRAFT_1723427 (A0A5C3NCC6)
  O-phospho-L-serine + 2-oxoglutarate = 3-phosphooxypyruvate + L-glutamate [RHEA:14329]
